Organism: Pseudothauera nasutitermitis. Proteins placed by automatic annotation (unreviewed entries).

Sub-pathway: glycine from L-serine
Step 1 of 1: glycine hydroxymethyltransferase (EC 2.1.2.1). Genes: glyA (E6C76_18620, A0A4S4ARD7)
  (6R)-5,10-methylene-5,6,7,8-tetrahydrofolate + glycine + H2O = (6S)-5,6,7,8-tetrahydrofolate + L-serine [RHEA:15481]

Pathway: glycine biosynthesis (amino-acid biosynthesis) in Pseudothauera nasutitermitis.
